# Vesicle trafficking > endocytic trafficking > ubiquitylated cargo adaptation > cargo deubiquitination > deubiquitinase recruiting protein (BRO1)

Organism: Arabidopsis thaliana
Source: MapMan bin assignment (MapMan store resource 532)

Genes assigned to this bin (1):
- AT1G15130 (Endosomal targeting BRO1-like domain-containing protein)

Identifier: 22.3.2.2.2
Parent bin: Vesicle trafficking > endocytic trafficking > ubiquitylated cargo adaptation > cargo deubiquitination
